Pathway: O-Antigen repeat unit biosynthesis - Actinobacillus indolicus
KEGG pathway aio00542
Organism: Actinobacillus indolicus (Prokaryotes > Bacteria > other Gammaproteobacteria > Actinobacillus)
Genes are placed on KEGG's reference pathway by orthology. The organism may not use every step.
Class: Metabolism > Glycan biosynthesis and metabolism

Genes:
* wecA (EXH44_07085): UDP-N-acetylglucosamine--undecaprenyl-phosphate N-acetylglucosaminephosphotransferase [K02851; EC 2.7.8.33, 2.7.8.35]
